MapMan bin: Lipid metabolism > phytosterol biosynthesis > plant sterol pathway > sterol delta7 reductase
Species: Allium sativum
Database: MapMan bin assignment (PLAZA 5.0)
Identifier: 5.5.1.6
Parent bin: Lipid metabolism > phytosterol biosynthesis > plant sterol pathway

Genes assigned to this bin (1):
- Asa2G01222
